Organism: Homo sapiens
Evidence: text mining, prediction, high-throughput screens or automatic expansion of pathway diagrams; not curated as such by hand

Text-mined or predicted regulation:
1. Transcription factors without a cited paper, each regulates transcription of [this gene product]: FOXP1 [PAZAR, DoRothEA confidence D]

Target: ANKRD36C
Identifier: Q5JPF3
Protein name: Ankyrin repeat domain-containing protein 36C